A KEGG organism pathway
Organism: Endomicrobium proavitum (Prokaryotes > Bacteria > Elusimicrobiota > Endomicrobium)
Projected from a reference pathway through KEGG orthologs, so not all of it need apply to this organism.

Genes:
Epro_0714: exported protein of unknown function [K12340]
Epro_0980: exported protein of unknown function [K12340]
tolC (Epro_1130): Outer membrane efflux protein [K12340]
secD (Epro_0548): Protein translocase subunit SecD [K03072]
secF (Epro_0547): Protein translocase subunit SecF [K03074]
secE (Epro_0800): Protein translocase subunit SecE [K03073]
secG (Epro_0107): Protein translocase subunit SecG (modular protein) [K03075]
secY (Epro_1314): preprotein translocase membrane subunit [K03076]
yajC (Epro_0550): preprotein translocase, YajC subunit [K03210]
yidC (Epro_1112): Membrane protein insertase YidC [K03217]
secA (Epro_0102): preprotein translocase subunit, ATPase [K03070; EC 7.4.2.8]

This pathway is Bacterial secretion system - Endomicrobium proavitum.
KEGG pathway epo03070
Class: Environmental Information Processing > Membrane transport
